PHAs Metabolism in Pandoraea pnomenusa DSM 16536
Subsystem of EMBL GEMs Pandoraea pnomenusa DSM 16536, a genome-scale metabolic model of Pandoraea pnomenusa DSM 16536. It holds 24 reactions and 2 genes.
The model file names no subsystems; reactions are grouped by the subsystem or pathway that their identifiers have in BiGG, VMH, KEGG or MetaCyc, so a group may be only a fragment of its pathway.

1. 3 Hydroxyacyl ACPCoA Transacylase (3HAACOAT100)
   (R)-3-Hydroxydecanoyl-[acyl-carrier protein] + CoA <-> Acyl carrier protein + (R)-Hydroxydecanoyl-CoA  (cytosol)

2. 3 Hydroxyacyl ACPCoA Transacylase (3HAACOAT120)
   (R)-3-Hydroxydodecanoyl-[acyl-carrier protein] + CoA <-> Acyl carrier protein + (R)-3-Hydroxydodecanoyl-CoA  (cytosol)

3. 3 Hydroxyacyl ACPCoA Transacylase (3HAACOAT140)
   (R)-3-Hydroxytetradecanoyl-[acyl-carrier protein] + CoA <-> Acyl carrier protein + (R)-3-hydroxytetradecanoyl-coa  (cytosol)

4. 3 Hydroxyacyl ACPCoA Transacylase (3HAACOAT60)
   (R)-3-Hydroxyhexanoyl-[acyl-carrier protein] + CoA <-> Acyl carrier protein + (R)-Hydroxyhexanoyl-CoA  (cytosol)

5. 3 Hydroxyacyl ACPCoA Transacylase (3HAACOAT80)
   (R)-3-Hydroxyoctanoyl-[acyl-carrier protein] + CoA <-> Acyl carrier protein + (R)-Hydroxyoctanoyl-CoA  (cytosol)

6. PHAPC80
   (R)-Hydroxyoctanoyl-CoA + Medium-chain length Polyhydroxyalkanoate growing. -> CoA + C8:0-Medium-chain length Polyhydroxyalkanoate.  (cytosol)
   Genes: WP_081327003.1

7. DPHAPC80
   CoA + C8:0-Medium-chain length Polyhydroxyalkanoate. -> (R)-Hydroxyoctanoyl-CoA + Medium-chain length Polyhydroxyalkanoate growing.  (cytosol)

8. 3R  3 Hydroxyacyl CoANADP oxidoreductase (RHACOAR80), EC 1.1.1.36
   3-Oxooctanoyl-CoA + H+ + NADPH <-> NADP+ + (R)-Hydroxyoctanoyl-CoA  (cytosol)
   Genes: fabG

9. PHAPC100
   (R)-Hydroxydecanoyl-CoA + Medium-chain length Polyhydroxyalkanoate growing. -> CoA + C10:0-Medium-chain length Polyhydroxyalkanoate.  (cytosol)
   Genes: WP_081327003.1

10. DPHAPC100
   CoA + C10:0-Medium-chain length Polyhydroxyalkanoate. -> (R)-Hydroxydecanoyl-CoA + Medium-chain length Polyhydroxyalkanoate growing.  (cytosol)

11. 3R  3 Hydroxyacyl CoANADP oxidoreductase (RHACOAR100), EC 1.1.1.36
   3-Oxodecanoyl-CoA + H+ + NADPH <-> NADP+ + (R)-Hydroxydecanoyl-CoA  (cytosol)
   Genes: fabG

12. PHAPC120
   (R)-3-Hydroxydodecanoyl-CoA + Medium-chain length Polyhydroxyalkanoate growing. -> CoA + C12:0-Medium-chain length Polyhydroxyalkanoate.  (cytosol)
   Genes: WP_081327003.1

13. DPHAPC120
   CoA + C12:0-Medium-chain length Polyhydroxyalkanoate. -> (R)-3-Hydroxydodecanoyl-CoA + Medium-chain length Polyhydroxyalkanoate growing.  (cytosol)

14. R  Hydroxyacyl CoANADP oxidoreductase (RHACOAR120)
   3-Oxododecanoyl-CoA + H+ + NADPH <-> NADP+ + (R)-3-Hydroxydodecanoyl-CoA  (cytosol)
   Genes: fabG

15. PHAPC121
   (R)-Hydroxydodecanoyl-5-en-CoA + Medium-chain length Polyhydroxyalkanoate growing. -> CoA + C12:1-Medium-chain length Polyhydroxyalkanoate.  (cytosol)
   Genes: WP_081327003.1

16. DPHAPC121
   CoA + C12:1-Medium-chain length Polyhydroxyalkanoate. -> (R)-Hydroxydodecanoyl-5-en-CoA + Medium-chain length Polyhydroxyalkanoate growing.  (cytosol)

17. PHAPC140
   (R)-3-hydroxytetradecanoyl-coa + Medium-chain length Polyhydroxyalkanoate growing. -> CoA + C14:0-Medium-chain length Polyhydroxyalkanoate.  (cytosol)
   Genes: WP_081327003.1

18. DPHAPC140
   CoA + C14:0-Medium-chain length Polyhydroxyalkanoate. -> (R)-3-hydroxytetradecanoyl-coa + Medium-chain length Polyhydroxyalkanoate growing.  (cytosol)

19. 3R  3 Hydroxyacyl CoANADP oxidoreductase (RHACOAR140), EC 1.1.1.36
   3-Oxotetradecanoyl-CoA + H+ + NADPH <-> NADP+ + (R)-3-hydroxytetradecanoyl-coa  (cytosol)
   Genes: fabG

20. PHAPC141
   (R)-3-hydroxy-cis-myristol-7-eoyl-CoA + Medium-chain length Polyhydroxyalkanoate growing. -> CoA + C14:1-Medium-chain length Polyhydroxyalkanoate.  (cytosol)
   Genes: WP_081327003.1

21. DPHAPC141
   CoA + C14:1-Medium-chain length Polyhydroxyalkanoate. -> (R)-3-hydroxy-cis-myristol-7-eoyl-CoA + Medium-chain length Polyhydroxyalkanoate growing.  (cytosol)

22. PHAPC60
   (R)-Hydroxyhexanoyl-CoA + Medium-chain length Polyhydroxyalkanoate growing. -> CoA + C6:0-Medium-chain length Polyhydroxyalkanoate  (cytosol)
   Genes: WP_081327003.1

23. DPHAPC60
   CoA + C6:0-Medium-chain length Polyhydroxyalkanoate -> (R)-Hydroxyhexanoyl-CoA + Medium-chain length Polyhydroxyalkanoate growing.  (cytosol)

24. 3R  3 Hydroxyacyl CoANADP oxidoreductase (RHACOAR60), EC 1.1.1.36
   3-Oxohexanoyl-CoA + H+ + NADPH <-> NADP+ + (R)-Hydroxyhexanoyl-CoA  (cytosol)
   Genes: fabG